Organism: Caballeronia zhejiangensis. Proteins placed by automatic annotation (unreviewed entries).

Other members. Genes: BG60_34535 (A0A656QKC9)

Pathway: 4-hydroxyphenylacetate degradation (aromatic compound metabolism) in Caballeronia zhejiangensis.
